Organism: Citrus sinensis. Proteins placed by automatic annotation (unreviewed entries).

Sub-pathway: phosphatidylethanolamine from CDP-diacylglycerol
Step 1 of 2: CDP-diacylglycerol--serine O-phosphatidyltransferase (EC 2.7.8.8). Genes: CISIN_1g014425mg (A0A067FBM3)
  a CDP-1,2-diacyl-sn-glycerol + L-serine = a 1,2-diacyl-sn-glycero-3-phospho-L-serine + CMP + H(+) [RHEA:16913]
Step 2 of 2: phosphatidylserine decarboxylase (EC 4.1.1.65). Genes: CISIN_1g013143mg (A0A067FDV8)
  a 1,2-diacyl-sn-glycero-3-phospho-L-serine + H(+) = a 1,2-diacyl-sn-glycero-3-phosphoethanolamine + CO2 [RHEA:20828]

Sub-pathway: phosphatidylethanolamine from ethanolamine
Step 2 of 3: ethanolamine-phosphate cytidylyltransferase (EC 2.7.7.14). Genes: CISIN_1g0144871mg (A0A067EGZ3)
  phosphoethanolamine + CTP + H(+) = CDP-ethanolamine + diphosphate [RHEA:24592]

Not placed at a step:
Other members. Genes: CISIN_1g0144871mg (A0A067EGZ7), CISIN_1g021802mg (A0A067FA33)

Pathway: phosphatidylethanolamine biosynthesis (phospholipid metabolism) in Citrus sinensis.
